Effect of dasatinib on the BCR-ABL signaling pathway
Organism: Mus musculus. WikiPathways WP5493.
This pathway was inferred from Homo sapiens pathway WP5493.gpml (WP5493_r141611) with a 96.0% conversion rate.
Classified as: altered growth factor signaling pathway; leukemia pathway

Effect of dasatinib on the BCR-ABL signaling pathway, showing phosphorylation sites that were found to be suppressed by Dasatinib are shown (Pan et al). Key signaling events in the three major MAPK cascades were suppressed, including the activation loop phosphorylation sites of p38α/β (MAPK11) and ERK1/2 (MAPK1/MAPK3). 
Based on fig 6 from https://pmc.ncbi.nlm.nih.gov/articles/PMC2816010/Phosphorylation site information is based on the left-side panel in the figure; not all sites could be verified in independent sources (e.g. PhosphositePlus).

How the pathway is wired (the order is not curated; it follows the arrows of the diagram):
1. Bcl2 leads to Differentiation; Survival; Proliferation
2. Gab2 {S147 at Ser147} leads to (Araf, Braf, Raf1, Kras, Hras, Nras)
3. (Araf, Braf, Raf1, Kras, Hras, Nras) leads to MAPK pathway (Spag1, Mapk3, Map3k2 {S164 at Ser164}, Rps6ka1 {T365 at Thr365}, Eif4b {S93 at Ser93, T420 at Thr420}, Mapk11 {Y182 at Tyr182}, Hspb1 {S15 at Ser15}, Hspb2, Atf2 {T71 at Thr71, T69 at Thr69}, Mef2c {S258 at Ser258}, Mapk1 {Y187 at Tyr187, T185 at Thr185}, Mapk14)
4. Crkl leads to Pik3r1:Pik3ca complex
5. Pik3r1:Pik3ca complex leads to (Akt1, Akt2, Akt3)
6. (Akt1, Akt2, Akt3) leads to Bcl2
7. Dok1 {S330 at Ser330} leads to [JAK-STAT signaling]
8. [JAK-STAT signaling] leads to Differentiation; Survival; Proliferation
9. Abl1 {Y644 at Tyr644} leads to [JAK-STAT signaling]
10. [JAK-STAT signaling] leads to Proliferation
11. Src {Y426 at Tyr426} leads to (Crkl, Pxn {S133 at Ser133, S137 at Ser137}, Ptk2, Bcar1)

Also drawn, without a connecting line: Bcl9 {S278 at Ser278}; Bclaf1 {S290 at Ser290, T257 at Thr257, S285 at Ser285, S268 at Ser268, S287 at Ser287}

Members (45): Spag1, Bcr, Bcl9, Pik3r1, Sos1, Mapk3, Abl1, Crkl, Pxn, Grb2, Pik3ca, Vav1, Araf, Braf, Raf1, Kras, Hras, Nras, Shc1, Shc2, Shc3, Shc4, Gab2, Bcl2, Map3k2, Akt1, Akt2, Akt3, Rps6ka1, Eif4b, Mapk11, Hspb1, Hspb2, Atf2, Cbl, Crk, Ptk2, Bcar1, Mef2c, Src, Bclaf1, Mapk1, Inpp5d, Dok1, Mapk14

Linked pathways: JAK-STAT signaling
Diagram labels: Increased motility; Decreased adhesion
Notes on components:
- Araf: OCR lexicon match: RAF
- Braf: OCR lexicon match: RAF
- Raf1: OCR lexicon match: RAF
- Kras: OCR lexicon match: RAS
- Hras: OCR lexicon match: RAS
- Nras: OCR lexicon match: RAS
- Shc1: OCR lexicon match: SHC
- SHC2 {Y428 at Tyr428}: OCR lexicon match: SHC
- Shc3: OCR lexicon match: SHC
- Shc4: OCR lexicon match: SHC
- Gab2 {S147 at Ser147}: OCR lexicon match: GAB2
- Bcl2: OCR lexicon match: BCL2
- Map3k2 {S164 at Ser164}: OCR lexicon match: MEKK2
- Akt1: OCR lexicon match: AKT
- Akt2: OCR lexicon match: AKT
- Akt3: OCR lexicon match: AKT
- Rps6ka1 {T365 at Thr365}: OCR lexicon match: RSK
- Eif4b {S93 at Ser93, T420 at Thr420}: OCR lexicon match: EIF4B
- Hspb1 {S15 at Ser15}: OCR lexicon match: HSP27
- Hspb2: OCR lexicon match: HSP27
- Atf2 {T71 at Thr71, T69 at Thr69}: OCR lexicon match: ATF2
- Cbl: OCR lexicon match: CBL
- Crk: OCR lexicon match: CRK
- Ptk2: OCR lexicon match: FAK
- Bcar1: OCR lexicon match: CAS
- Mef2c {S258 at Ser258}: OCR lexicon match: MEF2C
- Src {Y426 at Tyr426}: OCR lexicon match: SRC
- Bclaf1 {S290 at Ser290, T257 at Thr257, S285 at Ser285, S268 at Ser268, S287 at Ser287}: OCR lexicon match: BCLAF1
References:
- Pan C et al. (2009) Global effects of kinase inhibitors on signaling networks revealed by quantitative phosphoproteomics. Mol Cell Proteomics. PMID 19651622